Organism: Triticum aestivum
Source: MapMan bin assignment (PLAZA 5.0)

O-acetyltransferase (3):
- LOC123051145 (uncharacterized LOC123051145)
- LOC123127155 (uncharacterized LOC123127155)
- LOC123181535 (uncharacterized LOC123181535)

O-acetyltransferase (10):
- LOC123124751 (protein ALTERED XYLOGLUCAN 4)
- LOC123151734 (protein ALTERED XYLOGLUCAN 4)
- LOC123160124 (protein ALTERED XYLOGLUCAN 4)
- LOC123107003 (protein ALTERED XYLOGLUCAN 4)
- LOC123107001 (protein ALTERED XYLOGLUCAN 4)
- LOC123116122 (protein ALTERED XYLOGLUCAN 4-like)
- LOC123168045 (protein ALTERED XYLOGLUCAN 4)
- LOC123124752 (protein ALTERED XYLOGLUCAN 4)
- LOC123116121 (protein ALTERED XYLOGLUCAN 4)
- LOC123092356 (protein ALTERED XYLOGLUCAN 4)

1,2-alpha-fucosidase (11):
LOC123093032 LOC123163706 LOC123148335 LOC123085026 LOC123098316 LOC123156724 LOC123093802 LOC123098318 LOC123100592 LOC123093034 LOC123105974

1,2-beta-galactosidase (6):
LOC123058857, LOC123062776, LOC123071600, LOC123071601, LOC123079947, LOC123079948

1,6-alpha-xylosidase (3):
- LOC123059949 (alpha-xylosidase 1)
- LOC123068359 (alpha-xylosidase 1)
- LOC123076901 (alpha-xylosidase 1)

Endotransglucosylase/hydrolase (6):
LOC123094002 LOC123099200 LOC123106164 LOC123148044 LOC123161579 LOC123169074

Alpha-L-fucosidase (3):
LOC123044380 LOC123052251 LOC123188148

MapMan bin: Cell wall organisation > hemicellulose > xyloglucan > modification and degradation
Identifier: 21.2.1.2
Parent bin: Cell wall organisation > hemicellulose > xyloglucan
Child terms with annotated genes: Cell wall organisation > hemicellulose > xyloglucan > modification and degradation > xyloglucan O-acetyltransferase (AXY9) (3); Cell wall organisation > hemicellulose > xyloglucan > modification and degradation > xyloglucan O-acetyltransferase (AXY4) (10); Cell wall organisation > hemicellulose > xyloglucan > modification and degradation > 1,2-alpha-fucosidase (11); Cell wall organisation > hemicellulose > xyloglucan > modification and degradation > 1,2-beta-galactosidase (6); Cell wall organisation > hemicellulose > xyloglucan > modification and degradation > 1,6-alpha-xylosidase (3); Cell wall organisation > hemicellulose > xyloglucan > modification and degradation > xyloglucan endotransglucosylase/hydrolase (6); Cell wall organisation > hemicellulose > xyloglucan > modification and degradation > alpha-L-fucosidase (FXG) (3)
